Organism: Aminobacter aganoensis. Proteins placed by automatic annotation (unreviewed entries).

Member: anhydro-N-acetylmuramic acid kinase (EC 2.7.1.170). Genes: anmK (GGR00_002293, A0A7X0KKZ1)
  1,6-anhydro-N-acetyl-beta-muramate + ATP + H2O = N-acetyl-D-muramate 6-phosphate + ADP + H(+) [RHEA:24952]

Pathway: 1,6-anhydro-N-acetylmuramate degradation (amino-sugar metabolism) in Aminobacter aganoensis.
